Cyanoamino acid metabolism - Aggregatibacter actinomycetemcomitans D11S-1
KEGG pathway aat00460
Organism: Aggregatibacter actinomycetemcomitans D11S-1 (Prokaryotes > Bacteria > other Gammaproteobacteria > Aggregatibacter)
The steps and any description are KEGG's general ones. This genome's genes are matched to them by orthology.
Class: Metabolism > Metabolism of other amino acids

Reactions:
- L-Aspartate => L-Asparagine. ATP + L-Aspartate + Ammonia <=> AMP + Diphosphate + L-Asparagine (R00483, EC 6.3.1.1). Catalysed by aspartate--ammonia ligase: D11S_0087.
- L-Asparagine => L-Aspartate. L-Asparagine + H2O <=> L-Aspartate + Ammonia (R00485, EC 3.5.1.1). Catalysed by L-asparaginase: D11S_2026.
- 3-Cyano-L-alanine => gamma-Glutamyl-beta-cyanoalanine. 3-Cyano-L-alanine + L-Glutamate <=> gamma-Glutamyl-beta-cyanoalanine + H2O (R03970, EC 2.3.2.2). Catalysed by gamma-glutamyltranspeptidase / glutathione hydrolase: ggt (D11S_1138).
- 3-Aminopropiononitrile => gamma-Glutamyl-beta-aminopropiononitrile. 3-Aminopropiononitrile + L-Glutamate <=> gamma-Glutamyl-beta-aminopropiononitrile + H2O (R03971, EC 2.3.2.2). Catalysed by gamma-glutamyltranspeptidase / glutathione hydrolase: ggt.
- Glycine <=> L-Serine. 5,10-Methylenetetrahydrofolate + Glycine + H2O <=> Tetrahydrofolate + L-Serine (R00945, EC 2.1.2.1). Catalysed by glycine hydroxymethyltransferase: glyA (D11S_1821).
